One subsystem of Gut microbiome atlas model msp_1828, a genome-scale metabolic model of unclassified Prevotellaceae (metagenomic species pangenome msp_1828): 3 reactions.
The model file names no subsystems; reactions are grouped by the subsystem or pathway that their identifiers have in BiGG, VMH, KEGG or MetaCyc, so a group may be only a fragment of its pathway.

- ATP + H+ + Lipoate ⇌ PPi + Lipoyl-AMP in the cytosol. ATP:lipoate adenylyltransferase (EC 2.7.7.63), no gene assigned.
- Lipoyl-AMP + Apoprotein → AMP + H+ + Protein N6-(lipoyl)lysine in the cytosol. rxn07585 (EC 2.7.7.63), no gene assigned.
- 2 S-Adenosyl-L-methionine + 2 S + Protein N6-(octanoyl)lysine → 2 L-Methionine + 2 5'-Deoxyadenosine + Protein N6-(lipoyl)lysine in the cytosol. protein N6-(octanoyl)lysine:sulfur sulfurtransferase (EC 2.8.1.8), no gene assigned.

Subsystem: Lipoic acid metabolism